Organism: Musa acuminata
Source: MapMan bin assignment (PLAZA 5.0)

Scaffold component (1):
Ma10_g08400

Component OHP1 (1):
Ma10_g26600

Component OHP2 (2):
Ma05_g09450, Ma01_g23050

MapMan bin: Photosynthesis > photophosphorylation > photosystem II > assembly > HCF244-OHP assembly factor complex
Identifier: 1.1.1.3.7
Parent bin: Photosynthesis > photophosphorylation > photosystem II > assembly
Child terms with annotated genes: Photosynthesis > photophosphorylation > photosystem II > assembly > HCF244-OHP assembly factor complex > scaffold component HCF244 (1); Photosynthesis > photophosphorylation > photosystem II > assembly > HCF244-OHP assembly factor complex > component OHP1 (1); Photosynthesis > photophosphorylation > photosystem II > assembly > HCF244-OHP assembly factor complex > component OHP2 (2)
